MapMan bin: Cell wall organisation > cutin and suberin > alkyl-hydrocinnamate biosynthesis
Species: Phyllostachys edulis
Database: MapMan bin assignment (PLAZA 5.0)
Identifier: 21.9.2
Parent bin: Cell wall organisation > cutin and suberin
Child terms with annotated genes: Cell wall organisation > cutin and suberin > alkyl-hydrocinnamate biosynthesis > feruroyl-coenzyme A transferase (3)

Cell wall organisation > cutin and suberin > alkyl-hydrocinnamate biosynthesis > feruroyl-coenzyme A transferase (3):
PH02Gene49011, PH02Gene07271, PH02Gene31779
